Organism: Yersinia enterocolitica sub enterocolitica 8081, genome GCF_000009345.1 (Gammaproteobacteria); 13 of 18 orthologous groups of one pathway present.

- Glk, Glucokinase (COG0837; EC 2.7.1.2): YE_RS06215 (WP_011815870.1, 323 aa)
- Pgi, Glucose-6-phosphate isomerase (COG0166; EC 5.3.1.9): YE_RS19385 (WP_011817308.1, 548 aa)
- PfkA, 6-phosphofructokinase, ATP- or PPi-dependent (COG0205; EC 2.7.1.11;EC 2.7.1.90): YE_RS00450 (WP_011815284.1, 331 aa)
- RbsK, 6-phosphofructokinase, ribokinase family (COG0524; EC 2.7.1.11): YE_RS00060 (WP_011815255.1, 308 aa), YE_RS02835 (WP_011815509.1, 311 aa), YE_RS10365 (WP_005169684.1, 309 aa), YE_RS13005 (WP_011816635.1, 314 aa), YE_RS15400 (WP_011816865.1, 434 aa), YE_RS20190 (WP_042661550.1, 639 aa), YE_RS20365 (WP_011817387.1, 314 aa)
- Fba, Fructose bisphosphate aldolase, class II (COG0191; EC 4.1.2.13): YE_RS17095 (WP_005173534.1, 359 aa)
- FbaB, Fructose bisphosphate aldolase, class IA (COG1830; EC 4.1.2.13): YE_RS02680 (WP_005175220.1, 291 aa)
- TpiA, Triosephosphate isomerase (COG0149; EC 5.3.1.1): YE_RS00465 (WP_005175887.1, 255 aa)
- GapA, Glyceraldehyde-3-phosphate dehydrogenase (COG0057; EC 1.2.1.12): YE_RS11345 (WP_005162909.1, 331 aa), YE_RS17105 (WP_011817037.1, 338 aa)
- Pgk, 3-phosphoglycerate kinase (COG0126; EC 2.7.2.3): YE_RS17100 (WP_005157067.1, 387 aa)
- GpmA, Phosphoglycerate mutase, BPG-dependent (COG0588; EC 5.4.2.11): YE_RS14625 (WP_005159006.1, 250 aa)
- GpmI, Phosphoglycerate mutase, BPG-independent (COG0696; EC 5.4.2.12): YE_RS00390 (WP_005175917.1, 515 aa)
- Eno, Enolase (COG0148; EC 4.2.1.11): YE_RS03780 (WP_005164105.1, 431 aa)
- PykF, Pyruvate kinase (COG0469; EC 2.7.1.40): YE_RS10850 (WP_011816382.1, 470 aa), YE_RS11945 (WP_005169197.1, 480 aa)
Not found in this genome: Hxk (COG5026), OxdD (COG2140), Pfk2 (COG4809), Fba1 (COG3588), ApgM (COG3635)

Pathway or system: Glycolysis.
